One subsystem of sjapgem S.japonica carotenoid curated, a genome-scale metabolic model of Saccharina japonica: 3 reactions and 13 genes.

1. tyramine oxidase
   H2O + tyramine + oxygen => (4-hydroxyphenyl)acetaldehyde + hydrogen peroxide + ammonium  (cytosol)
   Genes: SJ07831

2. dopamine oxidase
   dopamine + H2O + oxygen => 3,4-dihydroxyphenylacetaldehyde + ammonium + hydrogen peroxide  (cytosol)
   Genes: SJ07831

3. aldehyde dehydrogenase (NAD)
   3,4-dihydroxyphenylacetaldehyde + H2O + NAD+ => 3,4-dihydroxyphenylacetate + NADH + 2 H+  (cytosol)
   Genes: (SJ11330) or (SJ22552) or (SJ06470) or (SJ17249) or (SJ06047) or (SJ00435) or (SJ09287) or (SJ06359) or (SJ11331) or (SJ06456) or (SJ10107) or (SJ05897)

Subsystem: aromatic biogenic amine degradation (bacteria)